Organism: Cuscuta australis. Proteins placed by automatic annotation (unreviewed entries).

Sub-pathway: L-phenylalanine from L-arogenate
Step 1 of 1: arogenate dehydratase (EC 4.2.1.91). Genes: DM860_006175 (A0A328DP80)
  L-arogenate + H(+) = L-phenylalanine + CO2 + H2O [RHEA:12536]

Pathway: L-phenylalanine biosynthesis (amino-acid biosynthesis) in Cuscuta australis.
